# RNA processing > ribonuclease activities > RNA-dependent RNase P complex > component RPP25/POP6 or RPP20/POP7

Organism: Zoysia japonica ssp. nagirizaki
Source: MapMan bin assignment (PLAZA 5.0)

Genes assigned to this bin (7):
- Zjn_sc00031.1.g01910.1.am.mkhc
- Zjn_sc00058.1.g02780.1.sm.mkhc
- Zjn_sc00050.1.g00300.1.sm.mkhc
- Zjn_sc00205.1.g00360.1.sm.mkhc
- Zjn_sc00122.1.g00090.1.am.mkhc
- Zjn_sc00014.1.g03310.1.sm.mkhc
- Zjn_sc00013.1.g03640.1.sm.mkhc

Identifier: 16.6.3.6
Parent bin: RNA processing > ribonuclease activities > RNA-dependent RNase P complex
